L-valine biosynthesis in Sphingobium fluviale

Class: Amino-acid biosynthesis. Proteins placed by automatic annotation (unreviewed entries).

Sub-pathway: L-valine from pyruvate
Step 1 of 4: acetolactate synthase (EC 2.2.1.6). Genes: ilvN (EQG66_11935, A0A4Q1KF11), EQG66_11945 (A0A4Q1KG43)
  2 pyruvate + H(+) = (2S)-2-acetolactate + CO2 [RHEA:25249]
Step 2 of 4: ketol-acid reductoisomerase (NADP(+)) (EC 1.1.1.86); ketol-acid reductoisomerase [NAD(P)(+)] (EC 1.1.1.383). Genes: ilvC (EQG66_11930, A0A4V1N3A8)
  (2R)-2,3-dihydroxy-3-methylbutanoate + NADP(+) = (2S)-2-acetolactate + NADPH + H(+) [RHEA:22068]
  (2R,3R)-2,3-dihydroxy-3-methylpentanoate + NADP(+) = (S)-2-ethyl-2-hydroxy-3-oxobutanoate + NADPH + H(+) [RHEA:13493]
Step 3 of 4: dihydroxy-acid dehydratase (EC 4.2.1.9). Genes: ilvD (EQG66_10095, A0A4Q1KH10)
  (2R,3R)-2,3-dihydroxy-3-methylpentanoate = (S)-3-methyl-2-oxopentanoate + H2O [RHEA:27694]
  (2R)-2,3-dihydroxy-3-methylbutanoate = 3-methyl-2-oxobutanoate + H2O [RHEA:24809]
Step 4 of 4: branched-chain-amino-acid transaminase (EC 2.6.1.42). Genes: EQG66_14690 (A0A4Q1KCU4)
  L-isoleucine + 2-oxoglutarate = (S)-3-methyl-2-oxopentanoate + L-glutamate [RHEA:24801]
  L-valine + 2-oxoglutarate = 3-methyl-2-oxobutanoate + L-glutamate [RHEA:24813]
  L-leucine + 2-oxoglutarate = 4-methyl-2-oxopentanoate + L-glutamate [RHEA:18321]
